Pathway: Protein processing in endoplasmic reticulum - Aeromonas media
KEGG pathway amed04141
Organism: Aeromonas media (Prokaryotes > Bacteria > other Gammaproteobacteria > Aeromonas)
The steps and any description are KEGG's general ones. This genome's genes are matched to them by orthology.
Only part of this genome's gene assignments is listed here.
Class: Genetic Information Processing > Folding, sorting and degradation

Genes:
  B224_1614: heat shock protein 90 [K04079]
  B224_1352: small heat shock protein [K13993]
